# IK
Organism: Homo sapiens
Evidence: text mining, prediction, high-throughput screens or automatic expansion of pathway diagrams; not curated as such by hand
Identifier: Q13123
Protein name: Protein Red

Text-mined or predicted regulation:
1. ZBTB16 (Zinc finger and BTB domain-containing protein 16) induces transcription of IK [ExTRI; PMID 17082479]
2. Transcription factors without a cited paper, each regulates transcription of IK: ETS1, FOS, SPI1, STAT1 [PAZAR, DoRothEA confidence D]; FOXJ2 [ReMap, DoRothEA confidence D]